Myo-inositol biosynthesis in Tenebrio molitor

Class: Polyol metabolism. Proteins placed by automatic annotation (unreviewed entries).

Sub-pathway: myo-inositol from D-glucose 6-phosphate
Step 1 of 2: inositol-3-phosphate synthase (EC 5.5.1.4). Genes: GEV33_010057 (A0A8J6HDF8)
  D-glucose 6-phosphate = 1D-myo-inositol 3-phosphate [RHEA:10716]
Step 2 of 2: inositol-phosphate phosphatase (EC 3.1.3.25). Genes: GEV33_011633 (A0A8J6HAM4)
  a myo-inositol phosphate + H2O = myo-inositol + phosphate [RHEA:24056]
